# Citrate cycle (TCA cycle) - Ammonifex degensii
KEGG pathway adg00020
Organism: Ammonifex degensii (Prokaryotes > Bacteria > Clostridia > Ammonifex)
Genes are placed on KEGG's reference pathway by orthology. The organism may not use every step.
Class: Metabolism > Carbohydrate metabolism

The citrate cycle (TCA cycle, Krebs cycle) is an important aerobic pathway for the final steps of the oxidation of carbohydrates and fatty acids. The cycle starts with acetyl-CoA, the activated form of acetate, derived from glycolysis and pyruvate oxidation for carbohydrates and from beta oxidation of fatty acids. The two-carbon acetyl group in acetyl-CoA is transferred to the four-carbon compound of oxaloacetate to form the six-carbon compound of citrate. In a series of reactions two carbons in citrate are oxidized to CO2 and the reaction pathway supplies NADH for use in the oxidative phosphorylation and other metabolic processes. The pathway also supplies important precursor metabolites including 2-oxoglutarate. At the end of the cycle the remaining four-carbon part is transformed back to oxaloacetate. According to the genome sequence data, many organisms seem to lack genes for the full cycle, but contain genes for specific segments.

## Reactions
  Isocitrate <=> 2-Oxoglutarate. Isocitrate + NAD+ <=> 2-Oxoglutarate + CO2 + NADH + H+ (R00709, EC 1.1.1.41). Catalysed by isocitrate dehydrogenase (NAD+): Adeg_1102.
  2-Oxoglutarate <=> Succinyl-CoA. 2 Reduced ferredoxin + Succinyl-CoA + CO2 + 2 H+ <=> 2 Oxidized ferredoxin + 2-Oxoglutarate + CoA (R01197, EC 1.2.7.11, 1.2.7.3). Catalysed by 2-oxoglutarate/2-oxoacid ferredoxin oxidoreductase subunit alpha: Adeg_1385, Adeg_2125; 2-oxoglutarate/2-oxoacid ferredoxin oxidoreductase subunit beta: Adeg_1384, Adeg_2124; 2-oxoglutarate ferredoxin oxidoreductase subunit delta: Adeg_1386, Adeg_2122; 2-oxoglutarate ferredoxin oxidoreductase subunit gamma: Adeg_1383, Adeg_2123.
  Fumarate <=> (S)-Malate. (S)-Malate <=> Fumarate + H2O (R01082, EC 4.2.1.2). Catalysed by fumarate hydratase subunit alpha: Adeg_0301; fumarate hydratase subunit beta: Adeg_0303.
  Pyruvate <=> Acetyl-CoA. 2 Reduced ferredoxin + Acetyl-CoA + CO2 + 2 H+ <=> 2 Oxidized ferredoxin + Pyruvate + CoA (R01196, EC 1.2.7.11). Catalysed by 2-oxoglutarate/2-oxoacid ferredoxin oxidoreductase subunit alpha: Adeg_1385, Adeg_2125; 2-oxoglutarate/2-oxoacid ferredoxin oxidoreductase subunit beta: Adeg_1384, Adeg_2124.
